MapMan bin: Chromatin organisation > nucleosome remodeling > SWR1 chromatin remodeling complex > SWR1/NuA4-complexes shared module > component ARP4
Species: Oryza sativa Kitaake
Database: MapMan bin assignment (PLAZA 5.0)
Identifier: 12.4.4.7.1
Parent bin: Chromatin organisation > nucleosome remodeling > SWR1 chromatin remodeling complex > SWR1/NuA4-complexes shared module

Genes assigned to this bin (1):
- OsKitaake08g024300
